Bostr.13129s0486 targets
Boechera stricta, PlantRegMap

Method: promoter scan with the factor's binding motif, no further support

Genes with the motif in their promoter (170):
Bostr.0124s0015, Bostr.0556s0168, Bostr.0556s0337, Bostr.0556s0384, Bostr.0556s0455, Bostr.0556s0693, Bostr.0556s0770, Bostr.0568s0076, Bostr.0597s0061, Bostr.0597s0062, Bostr.0597s0118, Bostr.0697s0026, Bostr.10040s0264, Bostr.10040s0333, Bostr.10199s0118, Bostr.10273s0014, Bostr.11568s0003, Bostr.12302s0078, Bostr.12659s0086, Bostr.12659s0089, Bostr.12659s0146, Bostr.12659s0355, Bostr.13083s0020, Bostr.13129s0194, Bostr.13158s0004,
Bostr.13158s0081, Bostr.13158s0082, Bostr.13158s0149, Bostr.13158s0310, Bostr.13158s0311, Bostr.13158s0332, Bostr.13158s0335, Bostr.13158s0338, Bostr.13158s0339, Bostr.13175s0001, Bostr.13404s0082, Bostr.1460s0177, Bostr.15697s0136, Bostr.15697s0189, Bostr.15697s0397, Bostr.15697s0398, Bostr.15774s0001, Bostr.15774s0255, Bostr.15774s0310, Bostr.16335s0034, Bostr.16335s0035, Bostr.18351s0042, Bostr.18351s0075, Bostr.18351s0097, Bostr.18351s0117,
Bostr.18351s0278, Bostr.18473s0121, Bostr.18473s0145, Bostr.19046s0043, Bostr.19046s0044, Bostr.19424s0062, Bostr.19424s0117, Bostr.19424s0425, Bostr.19424s0560, Bostr.19424s0645, Bostr.19424s0694, Bostr.19424s0743, Bostr.19424s0775, Bostr.19427s0044, Bostr.20129s0061, Bostr.20129s0204, Bostr.20129s0402, Bostr.20129s0404, Bostr.20129s0448, Bostr.20505s0038, Bostr.20505s0151, Bostr.20903s0209, Bostr.22157s0016, Bostr.22157s0126, Bostr.22157s0131,
Bostr.22157s0136, Bostr.22252s0097, Bostr.23794s0430, Bostr.25219s0077, Bostr.25219s0311, Bostr.25219s0573, Bostr.25463s0134, Bostr.25463s0169, Bostr.25542s0071, Bostr.25542s0136, Bostr.25542s0197, Bostr.25542s0198, Bostr.2570s0148, Bostr.2570s0266, Bostr.25849s0024, Bostr.25849s0026, Bostr.25849s0027, Bostr.25849s0028, Bostr.25849s0031, Bostr.2618s0003, Bostr.26326s0060, Bostr.26326s0095, Bostr.26675s0165, Bostr.26675s0193, Bostr.26833s0416,
Bostr.26833s0659, Bostr.26959s0073, Bostr.26959s0345, Bostr.27895s0059, Bostr.27895s0100, Bostr.27895s0170, Bostr.27991s0033, Bostr.27991s0081, Bostr.27991s0153, Bostr.28243s0055, Bostr.28574s0001, Bostr.2902s0133, Bostr.2902s0134, Bostr.2902s0152, Bostr.2902s0337, Bostr.29268s0005, Bostr.29505s0025, Bostr.29505s0031, Bostr.29827s0175, Bostr.29827s0235, Bostr.29827s0262, Bostr.29827s0274, Bostr.2983s0086, Bostr.2983s0180, Bostr.29863s0002,
Bostr.30275s0004, Bostr.30275s0013, Bostr.30275s0045, Bostr.30275s0465, Bostr.3053s0003, Bostr.3053s0014, Bostr.3148s0051, Bostr.3359s0024, Bostr.3359s0091, Bostr.3359s0156, Bostr.3751s0029, Bostr.5022s0137, Bostr.5224s0025, Bostr.5342s0022, Bostr.6864s0055, Bostr.6864s0283, Bostr.7128s0006, Bostr.7128s0077, Bostr.7128s0078, Bostr.7128s0264, Bostr.7128s0265, Bostr.7128s0645, Bostr.7128s0675, Bostr.7200s0070, Bostr.7200s0071,
Bostr.7365s0072, Bostr.7867s0206, Bostr.7867s0359, Bostr.7867s0360, Bostr.7867s0361, Bostr.7867s0446, Bostr.7867s0513, Bostr.7867s0530, Bostr.7867s0552, Bostr.7867s0604, Bostr.7867s0636, Bostr.7867s0658, Bostr.7867s0874, Bostr.7867s0933, Bostr.7867s1021, Bostr.7867s1323, Bostr.7867s1440, Bostr.7867s1581, Bostr.7903s0128, Bostr.9638s0111
